Alanine, aspartate and glutamate metabolism - Paenibacillus lycopersici
KEGG pathway plyc00250
Organism: Paenibacillus lycopersici (Prokaryotes > Bacteria > Bacilli > Paenibacillus)
Projected from a reference pathway through KEGG orthologs, so not all of it need apply to this organism.
Class: Metabolism > Amino acid metabolism

[Reactions]
- L-Glutamate <=> Ammonia + 2-Oxoglutarate. L-Glutamate + NAD+ + H2O <=> 2-Oxoglutarate + Ammonia + NADH + H+ (R00243, EC 1.4.1.2). Catalysed by glutamate dehydrogenase: GXP70_11575.
- L-Glutamate <=> Ammonia + 2-Oxoglutarate. L-Glutamate + NADP+ + H2O <=> 2-Oxoglutarate + Ammonia + NADPH + H+ (R00248, EC 1.4.1.13, 1.4.1.4). Catalysed by glutamate dehydrogenase (NADP+): gdhA (GXP70_01505); glutamate synthase (NADPH) large chain: gltB (GXP70_08040); glutamate synthase (NADPH) small chain: GXP70_17845.
- L-Glutamine + 2-Oxoglutarate => L-Glutamate. 2 L-Glutamate + NADP+ <=> L-Glutamine + 2-Oxoglutarate + NADPH + H+ (R00114, EC 1.4.1.13). Catalysed by glutamate synthase (NADPH) large chain: gltB; glutamate synthase (NADPH) small chain: GXP70_17845.
- L-Glutamate => L-Glutamine. ATP + L-Glutamate + Ammonia <=> ADP + Orthophosphate + L-Glutamine (R00253, EC 6.3.1.2). Catalysed by glutamine synthetase: glnA (GXP70_09060), glnA (GXP70_18320).
- L-Glutamine => Ammonia + L-Glutamate. L-Glutamine + H2O <=> L-Glutamate + Ammonia (R00256, EC 3.5.1.2, 6.3.5.5). Catalysed by glutaminase: glsA (GXP70_22810); carbamoyl-phosphate synthase large subunit: carB (GXP70_10780); carbamoyl-phosphate synthase small subunit: carA (GXP70_10775); phosphoribosylformylglycinamidine synthase subunit PurQ / glutaminase: purQ (GXP70_04575).
- L-Glutamine => Carbamoyl phosphate. 2 ATP + L-Glutamine + HCO3- + H2O <=> 2 ADP + Orthophosphate + L-Glutamate + Carbamoyl phosphate (R00575, EC 6.3.5.5). Catalysed by carbamoyl-phosphate synthase large subunit: carB; carbamoyl-phosphate synthase small subunit: carA.
- 2-Oxoglutaramate => 2-Oxoglutarate. 2-Oxoglutaramate + H2O <=> 2-Oxoglutarate + Ammonia (R00269, EC 3.5.1.3). Catalysed by omega-amidase: GXP70_18690.
- L-Glutamine => D-Glucosamine 6-phosphate. L-Glutamine + D-Fructose 6-phosphate <=> L-Glutamate + D-Glucosamine 6-phosphate (R00768, EC 2.6.1.16). Catalysed by glutamine---fructose-6-phosphate transaminase (isomerizing): GXP70_16685, glmS (GXP70_27365).
- L-Glutamine => 5-Phosphoribosylamine. 5-Phosphoribosylamine + Diphosphate + L-Glutamate <=> L-Glutamine + 5-Phospho-alpha-D-ribose 1-diphosphate + H2O (R01072, EC 2.4.2.14). Catalysed by amidophosphoribosyltransferase: GXP70_04585.
- (S)-1-Pyrroline-5-carboxylate <=> L-Glutamate. (S)-1-Pyrroline-5-carboxylate + NAD+ + 2 H2O <=> L-Glutamate + NADH + H+ (R00707, EC 1.2.1.88). Catalysed by 1-pyrroline-5-carboxylate dehydrogenase: pruA (GXP70_17350).
- (S)-1-Pyrroline-5-carboxylate <=> L-Glutamate. (S)-1-Pyrroline-5-carboxylate + NADP+ + 2 H2O <=> L-Glutamate + NADPH + H+ (R00708, EC 1.2.1.88). Catalysed by 1-pyrroline-5-carboxylate dehydrogenase: pruA.
- Pyruvate => L-Alanine. L-Alanine + NAD+ + H2O <=> Pyruvate + Ammonia + NADH + H+ (R00396, EC 1.4.1.1). Catalysed by alanine dehydrogenase: ald (GXP70_06505), ald (GXP70_11365).
- 2-Oxosuccinamate => Oxaloacetate. 2-Oxosuccinamate + H2O <=> Oxaloacetate + Ammonia (R00348, EC 3.5.1.3). Catalysed by omega-amidase: GXP70_18690.
- L-Aspartate => Oxaloacetate. L-Aspartate + H2O + Oxygen <=> Oxaloacetate + Ammonia + Hydrogen peroxide (R00357, EC 1.4.3.16). Catalysed by L-aspartate oxidase: nadB (GXP70_01105).
- L-Aspartate <=> D-Aspartate (R00491, EC 5.1.1.13). Catalysed by aspartate racemase: GXP70_01310.
- L-Aspartate <=> L-Asparagine. ATP + L-Aspartate + L-Glutamine + H2O <=> AMP + Diphosphate + L-Asparagine + L-Glutamate (R00578, EC 6.3.5.4). Catalysed by asparagine synthase (glutamine-hydrolysing): GXP70_08140, GXP70_08180, asnB (GXP70_20405).
- L-Aspartate => N6-(1,2-Dicarboxyethyl)-AMP. GTP + IMP + L-Aspartate <=> GDP + Orthophosphate + N6-(1,2-Dicarboxyethyl)-AMP (R01135, EC 6.3.4.4). Catalysed by adenylosuccinate synthase: GXP70_00645, GXP70_19440.
- N6-(1,2-Dicarboxyethyl)-AMP => Fumarate. N6-(1,2-Dicarboxyethyl)-AMP <=> Fumarate + AMP (R01083, EC 4.3.2.2). Catalysed by adenylosuccinate lyase: purB (GXP70_04560).
- L-Aspartate => N-Carbamoyl-L-aspartate. Carbamoyl phosphate + L-Aspartate <=> Orthophosphate + N-Carbamoyl-L-aspartate (R01397, EC 2.1.3.2). Catalysed by aspartate carbamoyltransferase catalytic subunit: pyrB (GXP70_08475), GXP70_10765.
- L-Aspartate => N-(L-Arginino)succinate. ATP + L-Citrulline + L-Aspartate <=> AMP + Diphosphate + N-(L-Arginino)succinate (R01954, EC 6.3.4.5). Catalysed by argininosuccinate synthase: GXP70_27970.
- N-(L-Arginino)succinate => Fumarate. N-(L-Arginino)succinate <=> Fumarate + L-Arginine (R01086, EC 4.3.2.1). Catalysed by argininosuccinate lyase: argH (GXP70_27965).
